A KEGG organism pathway
Organism: Mesobacillus subterraneus (Prokaryotes > Bacteria > Bacilli > Mesobacillus)
Derived from the reference map by orthology, which does not show that the pathway is active here.

## Genes
nth (LC048_06670): endonuclease III [K10773; EC 3.2.2.-, 4.2.99.18]
mutY (LC048_16735): A/G-specific adenine glycosylase [K03575; EC 3.2.2.31]
LC048_16335: DNA-3-methyladenine glycosylase [K03652; EC 3.2.2.21]
LC048_17445: DNA-3-methyladenine glycosylase [K01247; EC 3.2.2.21]
LC048_23270: DNA-3-methyladenine glycosylase [K01247; EC 3.2.2.21]
mug (LC048_08285): G/U mismatch-specific DNA glycosylase [K03649; EC 3.2.2.28]
LC048_05180: deoxyribonuclease IV [K01151; EC 3.1.21.2]
polA (LC048_03865): DNA polymerase I [K02335; EC 2.7.7.7]
recJ (LC048_04610): single-stranded-DNA-specific exonuclease RecJ [K07462; EC 3.1.-.-]
ligA (LC048_21335): NAD-dependent DNA ligase LigA [K01972; EC 6.5.1.2]

This pathway is Base excision repair - Mesobacillus subterraneus.
KEGG pathway msut03410
Class: Genetic Information Processing > Replication and repair
